Strigolactone biosynthesis

Organism: Cucumis melo
Source: Plant Reactome R-CML-5367729; GO: strigolactone biosynthetic process (GO:1901601)

Inferred computationally, by protein orthology, from the curated rice pathway; names of forms and residue numbers follow that pathway's proteins.

Parent pathway: Hormone signaling, transport, and metabolism; Strigolactone signaling

Steps (the source gives no order; links and order are inferred where one step's product is used by another):

Step 1: beta-carotene [plastid stroma]->9-cis-beta-carotene [plastid stroma]
beta-carotene → 9-cis-beta-carotene
Takes place in: plastid stroma
Catalyst: LOC103491262, cis-trans isomerase activity (EC 5.2)
Followed by: step 2

Step 2: 9-cis-beta-carotene [plastid stroma]->9-cis-10'-apo-beta-carotenal [plastid stroma]
9-cis-beta-carotene + O2 → 9-cis-10'-apo-beta-carotenal + beta-ionone
Takes place in: plastid stroma
Catalyst: CCD7, oxidoreductase activity, acting on single donors with incorporation of molecular oxygen, incorporation of two atoms of oxygen (EC 1.13.11)
Followed by: step 3

Step 3: 9-cis-10'-apo-beta-carotenal [plastid stroma]->(2E,4E,6E)-7-hydroxy-4-methylhepta-2,4,6-trienal [plastid stroma]
9-cis-10'-apo-beta-carotenal + 2 O2 → (2E,4E,6E)-7-hydroxy-4-methylhepta-2,4,6-trienal + carlactone
Takes place in: plastid stroma
Catalyst: CCD8, oxidoreductase activity, acting on single donors with incorporation of molecular oxygen, incorporation of two atoms of oxygen (EC 1.13.11)

Step 4: carlactone [cytosol]->strigolactone [cytosol]
carlactone → strigolactone
Takes place in: cytosol
Catalyst: LOC103493668, oxidoreductase activity, acting on paired donors, with incorporation or reduction of molecular oxygen, NAD(P)H as one donor, and incorporation of one atom of oxygen (EC 1.14.13)

Participating genes (4): CCD7, CCD8, LOC103491262, LOC103493668